Organism: Plesiomonas shigelloides MS-17-188, genome GCF_003019855.1 (Gammaproteobacteria); 10 of 18 orthologous groups of one pathway present.

- GlpA, Glycerol-3-phosphate dehydrogenase (COG0578; EC 1.1.5.3): C7R88_RS09815 (WP_106911476.1, 502 aa), C7R88_RS09945 (WP_064977088.1, 558 aa)
  a quinone + sn-glycerol 3-phosphate = dihydroxyacetone phosphate + a quinol
- GpsA, Glycerol-3-phosphate dehydrogenase (COG0240; EC 1.1.1.94): C7R88_RS11785 (WP_010864891.1, 334 aa)
  (1) sn-glycerol 3-phosphate + NAD(+) = dihydroxyacetone phosphate + NADH + H(+). (2) sn-glycerol 3-phosphate + NADP(+) = dihydroxyacetone phosphate + NADPH + H(+)
- Idi, Isopentenyldiphosphate isomerase (COG1443; EC 5.3.3.2): C7R88_RS00415 (WP_010864070.1, 170 aa)
  isopentenyl diphosphate = dimethylallyl diphosphate
- Dxr, 1-deoxy-D-xylulose 5-phosphate reductoisomerase (COG0743; EC 1.1.1.267): C7R88_RS13880 (WP_064978510.1, 396 aa)
  2-C-methyl-D-erythritol 4-phosphate + NADP(+) = 1-deoxy-D-xylulose 5-phosphate + NADPH + H(+)
- IspA, Geranylgeranyl pyrophosphate synthase (COG0142; EC 2.5.1.10): C7R88_RS12700 (WP_106911754.1, 322 aa), C7R88_RS14960 (WP_106911947.1, 297 aa)
  isopentenyl diphosphate + (2E)-geranyl diphosphate = (2E,6E)-farnesyl diphosphate + diphosphate
- IspD, 2-C-methyl-D-erythritol 4-phosphate cytidylyltransferase (COG1211; EC 2.7.7.60): C7R88_RS14640 (WP_106912152.1, 245 aa)
  2-C-methyl-D-erythritol 4-phosphate + CTP + H(+) = 4-CDP-2-C-methyl-D-erythritol + diphosphate
- IspE, 4-diphosphocytidyl-2-C-methyl-D-erythritol 2-phosphate synthase (COG1947; EC 2.7.1.148): C7R88_RS05715 (WP_106911075.1, 295 aa)
  4-CDP-2-C-methyl-D-erythritol + ATP = 4-CDP-2-C-methyl-D-erythritol 2-phosphate + ADP + H(+)
- IspF, 2-C-methyl-D-erythritol 2,4-cyclodiphosphate synthase (COG0245; EC 4.6.1.12): C7R88_RS14645 (WP_010864361.1, 160 aa)
  4-CDP-2-C-methyl-D-erythritol 2-phosphate = 2-C-methyl-D-erythritol 2,4-cyclic diphosphate + CMP
- IspG, 4-hydroxy-3-methylbut-2-enyl diphosphate synthase IspG/GcpE (COG0821; EC 1.17.7.1;EC 1.17.7.3): C7R88_RS07765 (WP_010862423.1, 373 aa)
  (2E)-4-hydroxy-3-methylbut-2-enyl diphosphate + 2 oxidized [2Fe-2S]-[ferredoxin] + H2O = 2-C-methyl-D-erythritol 2,4-cyclic diphosphate + 2 reduced [2Fe-2S]-[ferredoxin] + H(+); (2E)-4-hydroxy-3-methylbut-2-enyl diphosphate + oxidized [flavodoxin] + H2O + 2 H(+) = 2-C-methyl-D-erythritol 2,4-cyclic diphosphate + reduced [flavodoxin]
- IspH, 4-Hydroxy-3-methylbut-2-enyl diphosphate reductase IspH (COG0761; EC 1.17.7.4): C7R88_RS13405 (WP_010864613.1, 314 aa)
  (1) isopentenyl diphosphate + 2 oxidized [2Fe-2S]-[ferredoxin] + H2O = (2E)-4-hydroxy-3-methylbut-2-enyl diphosphate + 2 reduced [2Fe-2S]-[ferredoxin] + 2 H(+). (2) dimethylallyl diphosphate + 2 oxidized [2Fe-2S]-[ferredoxin] + H2O = (2E)-4-hydroxy-3-methylbut-2-enyl diphosphate + 2 reduced [2Fe-2S]-[ferredoxin] + 2 H(+)
Not found in this genome: DAK1 (COG2376), GldA (COG0371), PksG (COG3425), HMG1 (COG1257), ERG12 (COG1577), ERG8 (COG3890), MVD1 (COG3407), LldD (COG1304)

Pathway or system: Isoprenoid biosynthesis.
